Pathway: Sesquiterpenoid and triterpenoid biosynthesis - Kitasatospora albolonga
KEGG pathway kab00909
Organism: Kitasatospora albolonga (Prokaryotes > Bacteria > Actinomycetota > Kitasatospora)
Projected from a reference pathway through KEGG orthologs, so not all of it need apply to this organism.
Class: Metabolism > Metabolism of terpenoids and polyketides

Sesquiterpenoids (C15 terpenoids) are a group of terpenoids consisting of three isoprene units. They are derive from farnesyl diphosphate (FPP) and can be cyclized to produce various skeletal structures. Sesquiterpenoid biosynthesis begins with the loss of diphosphate from FPP under the action of sesquiterpene synthesis enzymes, generating an allylic cation that is highly susceptible to intramolecular attacks. Cyclization of the farnesyl cation may take place onto either of the remaining double bonds with the result that 6-, 10-, or 11-membered rings may be formed. Many sesquiterpenoids have been isolated from plants, fungi, marine organisms, and Streptomyces species. This map shows a few examples of acyclic and cyclic sesquiterpenoids.

Reactions:
* Squalene <=> Diploptene (R07322, EC 5.4.99.17). Catalysed by squalene-hopene/tetraprenyl-beta-curcumene cyclase: B7C62_21470, B7C62_32710.
* Squalene => Diplopterol. Squalene + H2O <=> Diplopterol (R07323, EC 4.2.1.129). Catalysed by squalene-hopene/tetraprenyl-beta-curcumene cyclase: B7C62_21470, B7C62_32710.
* trans,trans-Farnesyl diphosphate => (1E,4S,5E,7R)-Germacra-1(10),5-dien-11-ol. trans,trans-Farnesyl diphosphate + H2O <=> (1E,4S,5E,7R)-Germacra-1(10),5-dien-11-ol + Diphosphate (R07647, EC 4.2.3.22). Catalysed by germacradienol/geosmin synthase: B7C62_00490.
* (1E,4S,5E,7R)-Germacra-1(10),5-dien-11-ol => Geosmin. (1E,4S,5E,7R)-Germacra-1(10),5-dien-11-ol + H2O <=> Geosmin + Acetone (R09487, EC 4.1.99.16). Catalysed by germacradienol/geosmin synthase: B7C62_00490.
* trans,trans-Farnesyl diphosphate => (-)-Germacrene D. trans,trans-Farnesyl diphosphate <=> (-)-Germacrene D + Diphosphate (R07648, EC 4.2.3.75). Catalysed by germacradienol/geosmin synthase: B7C62_00490.
* trans,trans-Farnesyl diphosphate => (+)-beta-Caryophyllene. trans,trans-Farnesyl diphosphate <=> (+)-beta-Caryophyllene + Diphosphate (R09889, EC 4.2.3.89). Catalysed by (+)-beta-caryophyllene/(+)-caryolan-1-ol synthase: B7C62_26245.
* (+)-beta-Caryophyllene => (+)-Caryolan-1-ol. (+)-beta-Caryophyllene + H2O <=> (+)-Caryolan-1-ol (R09835, EC 4.2.1.138). Catalysed by (+)-beta-caryophyllene/(+)-caryolan-1-ol synthase: B7C62_26245.
